(R)-mevalonate biosynthesis in Colletotrichum plurivorum

Class: Metabolic intermediate biosynthesis. Proteins placed by automatic annotation (unreviewed entries).

Sub-pathway: (R)-mevalonate from acetyl-CoA
Step 3 of 3: hydroxymethylglutaryl-CoA reductase (NADPH) (EC 1.1.1.34). Genes: CPLU01_12653 (A0A8H6N5Z7)
  (R)-mevalonate + 2 NADP(+) + CoA = (3S)-3-hydroxy-3-methylglutaryl-CoA + 2 NADPH + 2 H(+) [RHEA:15989]
